Thiamine metabolism in Photobacterium phosphoreum
Subsystem of Photobacterium_phosphoreum_S39_bc34_testmultiplegenomes (TheMEMOLab/SalmonMicrobialGenomeAtlas_SMGA), a genome-scale metabolic model of Photobacterium phosphoreum. It holds 10 reactions and 9 genes.
The model file names no subsystems; reactions are grouped by the subsystem or pathway that their identifiers have in BiGG, VMH, KEGG or MetaCyc, so a group may be only a fragment of its pathway.

1. Thiamin hydrolase (R_rxn01537), EC 3.5.99.2
   H2O + Thiamin -> H+ + 4-Amino-5-hydroxymethyl-2-methylpyrimidine + 4-Methyl-5-(2-hydroxyethyl)-thiazole  (cytosol)
   Genes: Photobacterium_phosphoreum_S39_bc34__testmultiplegenomes.RAST.CDS.3404

2. ATP 4 amino 5 hydroxymethyl 2 methylpyrimidine 5 phosphotransferase (R_rxn02484), EC 2.7.1.49
   ATP + 4-Amino-5-hydroxymethyl-2-methylpyrimidine -> H+ + ADP + 4-Amino-2-methyl-5-phosphomethylpyrimidine  (cytosol)
   Genes: Photobacterium_phosphoreum_S39_bc34__testmultiplegenomes.RAST.CDS.3408

3. ATP 4 amino 2 methyl 5 phosphomethylpyrimidine phosphotransferase (R_rxn03108), EC 2.7.4.7
   ATP + H+ + 4-Amino-2-methyl-5-phosphomethylpyrimidine -> ADP + 2-Methyl-4-amino-5-hydroxymethylpyrimidine diphosphate  (cytosol)
   Genes: Photobacterium_phosphoreum_S39_bc34__testmultiplegenomes.RAST.CDS.3408

4. 2 methyl 4 amino 5 hydroxymethylpyrimidine diphosphate 4 methyl 5 2 phosphoethyl thiazole 2 methyl 4 aminopyridine 5 methenyltransferase (R_rxn02305), EC 2.5.1.3
   4-Methyl-5-(2-phosphoethyl)-thiazole + 2-Methyl-4-amino-5-hydroxymethylpyrimidine diphosphate -> Diphosphate + Thiamin monophosphate  (cytosol)
   Genes: Photobacterium_phosphoreum_S39_bc34__testmultiplegenomes.RAST.CDS.3402 or Photobacterium_phosphoreum_S39_bc34__testmultiplegenomes.RAST.CDS.1783

5. ATP thiamin phosphate phosphotransferase (R_rxn00438), EC 2.7.4.16
   ATP + H+ + Thiamin monophosphate -> ADP + Thiamine diphosphate  (cytosol)
   Genes: Photobacterium_phosphoreum_S39_bc34__testmultiplegenomes.RAST.CDS.1202

6. thiamine phosphate diphosphorylase (R_rxn23042), EC 2.5.1.3
   2 H+ + 2-Methyl-4-amino-5-hydroxymethylpyrimidine diphosphate + 2-(2-Carboxy-4-methylthiazol-5-yl)ethyl phosphate -> Diphosphate + CO2 + Thiamin monophosphate  (cytosol)
   Genes: Photobacterium_phosphoreum_S39_bc34__testmultiplegenomes.RAST.CDS.1783 or Photobacterium_phosphoreum_S39_bc34__testmultiplegenomes.RAST.CDS.3402

7. thiC gene name (R_rxn20643), EC 4.1.99.17
   S-Adenosyl-L-methionine + 5-amino-1-(5-phospho-D-ribosyl)imidazole <-> H+ + L-Methionine + Formate + 4-Amino-2-methyl-5-phosphomethylpyrimidine + 5'-Deoxyadenosine + Carbon monoxide  (cytosol)
   Genes: Photobacterium_phosphoreum_S39_bc34__testmultiplegenomes.RAST.CDS.1784

8. ATP 4 methyl 5 2 hydroxyethyl thiazole 2 phosphotransferase (R_rxn03075), EC 2.7.1.50
   ATP + 4-Methyl-5-(2-hydroxyethyl)-thiazole -> H+ + ADP + 4-Methyl-5-(2-phosphoethyl)-thiazole  (cytosol)
   Genes: Photobacterium_phosphoreum_S39_bc34__testmultiplegenomes.RAST.CDS.3403

9. ATP thiamine phosphotransferase (R_rxn01538), EC 2.7.1.89
   ATP + Thiamin -> H+ + ADP + Thiamin monophosphate  (cytosol)
   Genes: Photobacterium_phosphoreum_S39_bc34__testmultiplegenomes.RAST.CDS.762

10. 1 Deoxy D xylulose 5 phosphate pyruvate lyase carboxylating (R_rxn03909), EC 2.2.1.7
   H+ + Pyruvate + Glyceraldehyde 3-phosphate -> CO2 + 1-deoxy-D-xylulose 5-phosphate  (cytosol)
   Genes: Photobacterium_phosphoreum_S39_bc34__testmultiplegenomes.RAST.CDS.1200